Organism: Salix purpurea
Source: PlantRegMap
Method: promoter motif matches that lie in conserved elements or pass the FunTFBS conservation filter

Targets with a functional binding site (FunTFBS) (35):
SapurV1A.2778s0030, SapurV1A.0267s0180, SapurV1A.0016s0100, SapurV1A.0135s0210, SapurV1A.0350s0190, SapurV1A.0032s0640, SapurV1A.0584s0050, SapurV1A.0620s0140, SapurV1A.1304s0060, SapurV1A.0090s0560, SapurV1A.0002s0080, SapurV1A.0097s0060, SapurV1A.0252s0060, SapurV1A.0356s0120, SapurV1A.2954s0020, SapurV1A.0015s1020, SapurV1A.0540s0090, SapurV1A.0051s0400, SapurV1A.0594s0060, SapurV1A.1258s0040, SapurV1A.0337s0010, SapurV1A.0416s0020, SapurV1A.0281s0120, SapurV1A.0039s0680, SapurV1A.0463s0060,
SapurV1A.0096s0290, SapurV1A.0353s0100, SapurV1A.1030s0120, SapurV1A.0002s0720, SapurV1A.0514s0270, SapurV1A.0755s0100, SapurV1A.0783s0070, SapurV1A.0741s0050, SapurV1A.0050s0720, SapurV1A.0681s0090

Targets with a motif in a conserved element (406):
SapurV1A.0480s0250, SapurV1A.0213s0220, SapurV1A.1999s0040, SapurV1A.0061s0300, SapurV1A.0007s0940, SapurV1A.3917s0010, SapurV1A.0459s0080, SapurV1A.0063s0300, SapurV1A.0370s0020, SapurV1A.0015s0290, SapurV1A.2209s0010, SapurV1A.0147s0490, SapurV1A.0043s0920, SapurV1A.0516s0060, SapurV1A.0411s0190, SapurV1A.0115s0140, SapurV1A.0154s0260, SapurV1A.0021s0280, SapurV1A.0118s0540, SapurV1A.1814s0020, SapurV1A.0206s0050, SapurV1A.0573s0050, SapurV1A.0263s0250, SapurV1A.0709s0170, SapurV1A.0438s0160,
SapurV1A.0281s0310, SapurV1A.1120s0020, SapurV1A.0077s0050, SapurV1A.0594s0120, SapurV1A.0041s0400, SapurV1A.2165s0010, SapurV1A.0124s0420, SapurV1A.0302s0300, SapurV1A.1939s0040, SapurV1A.0005s0310, SapurV1A.0057s0080, SapurV1A.0163s0040, SapurV1A.0025s0840, SapurV1A.0376s0020, SapurV1A.0128s0180, SapurV1A.0382s0210, SapurV1A.0710s0120, SapurV1A.0214s0060, SapurV1A.1096s0100, SapurV1A.2845s0020, SapurV1A.0056s0030, SapurV1A.0511s0140, SapurV1A.0263s0370, SapurV1A.0152s0510, SapurV1A.0007s0580,
SapurV1A.0006s0220, SapurV1A.0304s0230, SapurV1A.2666s0030, SapurV1A.2621s0030, SapurV1A.0420s0190, SapurV1A.3307s0010, SapurV1A.0101s0240, SapurV1A.1666s0050, SapurV1A.0289s0280, SapurV1A.1496s0110, SapurV1A.0039s0370, SapurV1A.0542s0090, SapurV1A.0460s0050, SapurV1A.0123s0040, SapurV1A.2209s0020, SapurV1A.0079s0400, SapurV1A.0836s0110, SapurV1A.2369s0040, SapurV1A.0460s0180, SapurV1A.0736s0180, SapurV1A.0860s0140, SapurV1A.0844s0050, SapurV1A.1794s0030, SapurV1A.0209s0280, SapurV1A.0886s0080,
SapurV1A.0117s0150, SapurV1A.0035s0410, SapurV1A.1148s0080, SapurV1A.0326s0140, SapurV1A.0500s0050, SapurV1A.0596s0190, SapurV1A.0477s0310, SapurV1A.0225s0170, SapurV1A.0573s0210, SapurV1A.0127s0090, SapurV1A.0422s0150, SapurV1A.0418s0250, SapurV1A.0341s0150, SapurV1A.0158s0180, SapurV1A.2229s0010, SapurV1A.0571s0110, SapurV1A.0077s0180, SapurV1A.1523s0060, SapurV1A.1968s0070, SapurV1A.0003s0720, SapurV1A.0208s0230, SapurV1A.0486s0210, SapurV1A.2880s0010, SapurV1A.0361s0290, SapurV1A.0185s0200,
SapurV1A.0616s0060, SapurV1A.0261s0180, SapurV1A.0201s0070, SapurV1A.0744s0190, SapurV1A.2845s0030, SapurV1A.1426s0030, SapurV1A.0601s0140, SapurV1A.0160s0130, SapurV1A.0486s0140, SapurV1A.0004s1300, SapurV1A.0021s0270, SapurV1A.0083s0150, SapurV1A.0196s0150, SapurV1A.0162s0310, SapurV1A.0086s0300, SapurV1A.1355s0170, SapurV1A.0262s0150, SapurV1A.0289s0030, SapurV1A.0261s0250, SapurV1A.0039s0360, SapurV1A.1970s0010, SapurV1A.0167s0250, SapurV1A.0016s0600, SapurV1A.4177s0010, SapurV1A.0444s0100,
SapurV1A.0619s0110, SapurV1A.1211s0050, SapurV1A.0005s1400, SapurV1A.0878s0090, SapurV1A.0197s0190, SapurV1A.0051s0490, SapurV1A.0373s0040, SapurV1A.0266s0160, SapurV1A.1148s0070, SapurV1A.3006s0010, SapurV1A.1203s0020, SapurV1A.0314s0090, SapurV1A.0875s0050, SapurV1A.2473s0010, SapurV1A.0195s0010, SapurV1A.0418s0010, SapurV1A.0233s0370, SapurV1A.0670s0150, SapurV1A.0023s0130, SapurV1A.0013s1010, SapurV1A.0516s0050, SapurV1A.0652s0060, SapurV1A.0306s0130, SapurV1A.0401s0070, SapurV1A.0371s0370,
SapurV1A.1998s0040, SapurV1A.0110s0020, SapurV1A.1044s0110, SapurV1A.0010s0840, SapurV1A.0311s0230, SapurV1A.0184s0220, SapurV1A.1114s0110, SapurV1A.0806s0030, SapurV1A.2103s0030, SapurV1A.0004s1110, SapurV1A.2272s0020, SapurV1A.1636s0010, SapurV1A.0001s2050, SapurV1A.0902s0150, SapurV1A.0286s0140, SapurV1A.0243s0070, SapurV1A.3357s0020, SapurV1A.1128s0010, SapurV1A.0236s0230, SapurV1A.0054s0320, SapurV1A.3077s0010, SapurV1A.0456s0180, SapurV1A.0204s0160, SapurV1A.0015s1030, SapurV1A.0002s1090,
SapurV1A.0010s1140, SapurV1A.0112s0260, SapurV1A.0087s0130, SapurV1A.0262s0100, SapurV1A.0167s0020, SapurV1A.0277s0240, SapurV1A.0034s0310, SapurV1A.3952s0010, SapurV1A.0047s0010, SapurV1A.0881s0100, SapurV1A.0021s0530, SapurV1A.0226s0270, SapurV1A.0177s0230, SapurV1A.0315s0080, SapurV1A.0960s0100, SapurV1A.0005s1420, SapurV1A.0909s0090, SapurV1A.0107s0340, SapurV1A.2241s0040, SapurV1A.0003s0450, SapurV1A.0135s0520, SapurV1A.1150s0010, SapurV1A.0010s0640, SapurV1A.0114s0450, SapurV1A.0752s0030,
SapurV1A.0495s0010, SapurV1A.0684s0130, SapurV1A.0437s0020, SapurV1A.0430s0260, SapurV1A.0378s0250, SapurV1A.0850s0050, SapurV1A.0721s0010, SapurV1A.0127s0020, SapurV1A.0117s0410, SapurV1A.0107s0300, SapurV1A.0208s0130, SapurV1A.0008s0920, SapurV1A.0539s0270, SapurV1A.0836s0020, SapurV1A.0037s0190, SapurV1A.1214s0020, SapurV1A.0389s0070, SapurV1A.0213s0430, SapurV1A.0046s0160, SapurV1A.0729s0070, SapurV1A.0122s0400, SapurV1A.0052s0110, SapurV1A.0084s0360, SapurV1A.0460s0200, SapurV1A.0329s0160,
SapurV1A.0077s0040, SapurV1A.0477s0100, SapurV1A.0080s0410, SapurV1A.1875s0010, SapurV1A.0214s0300, SapurV1A.0209s0270, SapurV1A.0055s0250, SapurV1A.0018s0810, SapurV1A.0006s1260, SapurV1A.0519s0130, SapurV1A.0206s0180, SapurV1A.0501s0150, SapurV1A.1646s0020, SapurV1A.0561s0280, SapurV1A.0105s0390, SapurV1A.0864s0080, SapurV1A.0101s0460, SapurV1A.0041s0460, SapurV1A.0318s0110, SapurV1A.0708s0130, SapurV1A.0095s0500, SapurV1A.0029s0560, SapurV1A.0879s0060, SapurV1A.0766s0150, SapurV1A.3758s0010,
SapurV1A.0124s0400, SapurV1A.0168s0220, SapurV1A.0228s0310, SapurV1A.0134s0120, SapurV1A.0857s0120, SapurV1A.0528s0050, SapurV1A.0580s0060, SapurV1A.0534s0110, SapurV1A.0296s0100, SapurV1A.0580s0090, SapurV1A.0418s0260, SapurV1A.2810s0010, SapurV1A.0099s0070, SapurV1A.0281s0370, SapurV1A.0012s0540, SapurV1A.1523s0070, SapurV1A.1400s0020, SapurV1A.0593s0130, SapurV1A.0237s0010, SapurV1A.1804s0030, SapurV1A.0933s0070, SapurV1A.0312s0190, SapurV1A.4011s0020, SapurV1A.0845s0060, SapurV1A.0621s0050,
SapurV1A.0072s0130, SapurV1A.0092s0060, SapurV1A.0031s0010, SapurV1A.0016s0860, SapurV1A.0280s0080, SapurV1A.0068s0060, SapurV1A.0176s0340, SapurV1A.0048s0440, SapurV1A.0960s0110, SapurV1A.0016s0490, SapurV1A.1271s0020, SapurV1A.0306s0340, SapurV1A.0005s0690, SapurV1A.0125s0150, SapurV1A.0615s0070, SapurV1A.0007s1050, SapurV1A.0226s0110, SapurV1A.0134s0250, SapurV1A.0365s0120, SapurV1A.0009s0810, SapurV1A.3839s0010, SapurV1A.0376s0140, SapurV1A.0968s0090, SapurV1A.0059s0100, SapurV1A.1287s0070,
SapurV1A.0150s0230, SapurV1A.0145s0180, SapurV1A.0350s0220, SapurV1A.3295s0010, SapurV1A.0727s0100, SapurV1A.1243s0030, SapurV1A.0263s0390, SapurV1A.0824s0080, SapurV1A.0379s0030, SapurV1A.0220s0010, SapurV1A.0188s0140, SapurV1A.1098s0050, SapurV1A.0163s0300, SapurV1A.0976s0190, SapurV1A.0132s0110, SapurV1A.0012s0130, SapurV1A.1060s0060, SapurV1A.0645s0090, SapurV1A.3758s0020, SapurV1A.0162s0390, SapurV1A.0180s0260, SapurV1A.0308s0180, SapurV1A.0286s0150, SapurV1A.1203s0010, SapurV1A.0017s0040,
SapurV1A.1662s0020, SapurV1A.0454s0160, SapurV1A.0128s0230, SapurV1A.0081s0340, SapurV1A.0421s0080, SapurV1A.0754s0120, SapurV1A.0123s0250, SapurV1A.0281s0180, SapurV1A.3663s0010, SapurV1A.0893s0070, SapurV1A.1271s0090, SapurV1A.0791s0120, SapurV1A.0416s0120, SapurV1A.0458s0270, SapurV1A.0041s0260, SapurV1A.0926s0030, SapurV1A.0262s0370, SapurV1A.0026s0360, SapurV1A.0112s0090, SapurV1A.0292s0130, SapurV1A.0041s0420, SapurV1A.0607s0070, SapurV1A.0018s0460, SapurV1A.0102s0370, SapurV1A.0068s0740,
SapurV1A.0013s1130, SapurV1A.0001s1120, SapurV1A.0037s0530, SapurV1A.3175s0020, SapurV1A.0019s0610, SapurV1A.1072s0010, SapurV1A.1794s0020, SapurV1A.0095s0470, SapurV1A.0103s0290, SapurV1A.0033s0370, SapurV1A.0006s1490, SapurV1A.1061s0060, SapurV1A.0384s0060, SapurV1A.1471s0010, SapurV1A.1170s0070, SapurV1A.0454s0170, SapurV1A.0024s0790, SapurV1A.0007s0920, SapurV1A.0051s0410, SapurV1A.0068s0570, SapurV1A.0604s0190, SapurV1A.0296s0090, SapurV1A.3966s0010, SapurV1A.0075s0130, SapurV1A.1034s0090,
SapurV1A.0250s0130, SapurV1A.0050s0410, SapurV1A.0961s0070, SapurV1A.0206s0320, SapurV1A.0281s0260, SapurV1A.0175s0120, SapurV1A.1030s0130, SapurV1A.0186s0530, SapurV1A.1657s0070, SapurV1A.0340s0130, SapurV1A.0090s0100, SapurV1A.1794s0010, SapurV1A.3561s0010, SapurV1A.3209s0030, SapurV1A.0035s0810, SapurV1A.0036s0950, SapurV1A.0205s0360, SapurV1A.1088s0050, SapurV1A.0657s0200, SapurV1A.0209s0300, SapurV1A.3102s0020, SapurV1A.0204s0070, SapurV1A.0201s0060, SapurV1A.0254s0060, SapurV1A.0039s0270,
SapurV1A.0041s0670, SapurV1A.0072s0220, SapurV1A.1102s0020, SapurV1A.0794s0120, SapurV1A.0172s0360, SapurV1A.0006s0920

Regulon: SapurV1A.0255s0070 targets
